Organism: Hordeum vulgare
Source: MapMan bin assignment (PLAZA 5.0)

Genes assigned to this bin (1):
- Horvu_MOREX_3H01G253300

MapMan bin: Amino acid metabolism > biosynthesis > glutamate family > histidine > bifunctional phosphoribosyl-ATP diphosphatase and phosphoribosyl-AMP cyclohydrolase
Identifier: 4.1.1.2.3
Parent bin: Amino acid metabolism > biosynthesis > glutamate family > histidine
